Organism: Streptomyces indicus. Proteins placed by automatic annotation (unreviewed entries).

Sub-pathway: L-kynurenine from L-tryptophan
Step 1 of 2: tryptophan 2,3-dioxygenase (EC 1.13.11.11). Genes: kynA (SAMN05421806_108104, A0A1G9CG37)
  L-tryptophan + O2 = N-formyl-L-kynurenine [RHEA:24536]

Pathway: L-tryptophan degradation via kynurenine pathway (amino-acid degradation) in Streptomyces indicus.
